Organism: Heterocephalus glaber
Source: Rat Genome Database Pathway Ontology annotations
Evidence codes: ISO sequence orthology

Genes annotated directly: ISO from SMPDB (20):
- Vkorc1 (vitamin K epoxide reductase complex subunit 1)
- Plat (plasminogen activator, tissue type)
- F12 (coagulation factor XII)
- F11 (coagulation factor XI)
- Col1a1 (collagen type I alpha 1 chain)
- Plg (plasminogen)
- Fgb (fibrinogen beta chain)
- F10 (coagulation factor X)
- F5 (coagulation factor V)
- F3 (coagulation factor III, tissue factor)
- F8 (coagulation factor VIII)
- F7 (coagulation factor VII)
- Fga (fibrinogen alpha chain)
- Fgg (fibrinogen gamma chain)
- F2 (coagulation factor II, thrombin)
- F13b (coagulation factor XIII B chain)
- Klkb1 (kallikrein B1)
- F13a1 (coagulation factor XIII A chain)
- Ggcx (gamma-glutamyl carboxylase)
- F9 (coagulation factor IX)

Pathway: dicoumarol pharmacodynamics pathway
The pathway of dicoumarol-target interaction and of the biochemical or physiological responses to drug.  Dicoumarol is a naturally occurring anticoagulant that antagonizes the vitamin K dependent clotting pathway. Genetic variations can cause differences in the response of the organism to the drug.
Identifier: PW:0002497
Parent terms: is a dicoumarol drug pathway
